Pyridoxine 5'-phosphate biosynthesis in Cupriavidus taiwanensis LMG 19424

Class: Cofactor biosynthesis. Proteins placed by automatic annotation (unreviewed entries).

Sub-pathway: pyridoxine 5'-phosphate from D-erythrose 4-phosphate
Step 3 of 5: phosphoserine transaminase (EC 2.6.1.52). Genes: serC (RALTA_A0772, B3R364)
  O-phospho-L-serine + 2-oxoglutarate = 3-phosphooxypyruvate + L-glutamate [RHEA:14329]
  4-(phosphooxy)-L-threonine + 2-oxoglutarate = (R)-3-hydroxy-2-oxo-4-phosphooxybutanoate + L-glutamate [RHEA:16573]
Step 4 of 5: 4-hydroxythreonine-4-phosphate dehydrogenase (EC 1.1.1.262). Genes: pdxA (RALTA_A0469, B2AH88)
  4-(phosphooxy)-L-threonine + NAD(+) = 3-amino-2-oxopropyl phosphate + CO2 + NADH [RHEA:32275]
